One subsystem of Gut microbiome atlas model msp_0735, a genome-scale metabolic model of Monoglobus pectinilyticus (metagenomic species pangenome msp_0735): 12 reactions.
The model file names no subsystems; reactions are grouped by the subsystem or pathway that their identifiers have in BiGG, VMH, KEGG or MetaCyc, so a group may be only a fragment of its pathway.

1. rxn00735, EC 1.1.1.85
   NADH + CO2 + 2-Oxobutyrate ⇌ NAD + D-erythro-3-Methylmalate  (cytosol)

2. rxn02751
   H2O + Citraconate ⇌ D-erythro-3-Methylmalate  (cytosol)

3. 3-Carboxy-3-hydroxy-4-methylpentanoate 3-methyl-2-oxobutanoate-lyase, EC 2.3.3.13, 4.1.3.12
   H2O + Acetyl-CoA + 3-Methyl-2-oxobutanoate → CoA + H+ + 2-Isopropylmalate  (cytosol)

4. 2-Isopropylmalate hydro-lyase, EC 4.2.1.33
   2-Isopropylmalate ⇌ H2O + 2-Isopropylmaleate  (cytosol)

5. 3-Isopropylmalate hydro-lyase, EC 4.2.1.33
   3-Isopropylmalate ⇌ H2O + 2-Isopropylmaleate  (cytosol)

6. (R)-2-Methylmalate hydro-lyase, EC 4.2.1.35
   D-Citramalate ⇌ H2O + Citraconate  (cytosol)

7. 3-Isopropylmalate:NAD+ oxidoreductase, EC 1.1.1.85
   NAD + 3-Isopropylmalate ⇌ NADH + H+ + 2-isopropyl-3-oxosuccinate  (cytosol)

8. (R)-2,3-Dihydroxy-3-methylbutanoate:NADP+ oxidoreductase, EC 1.1.1.86
   NADPH + H+ + 2-Oxo-3-hydroxyisovalerate → NADP + 2,3-Dihydroxy-isovalerate  (cytosol)

9. 2-aceto-2-hydroxybutanoate synthase, EC 4.1.3.18
   Pyruvate + H+ + 2-Oxobutyrate → CO2 + 2-Aceto-2-hydroxybutanoate  (cytosol)

10. (S)-2-Aceto-2-hydroxybutanoate:NADP+ oxidoreductase (isomerizing), EC 1.1.1.86, 5.4.99.3
   2-Aceto-2-hydroxybutanoate ⇌ (R)-3-Hydroxy-3-methyl-2-oxopentanoate  (cytosol)

11. (R)-2,3-Dihydroxy-3-methylpentanoate:NADP+ oxidoreductase, EC 1.1.1.86
   NADPH + H+ + (R)-3-Hydroxy-3-methyl-2-oxopentanoate → NADP + 2,3-Dihydroxy-3-methylvalerate  (cytosol)

12. (R)-2,3-Dihydroxy-3-methylpentanoate hydro-lyase, EC 4.2.1.9
   2,3-Dihydroxy-3-methylvalerate → H2O + 3MOP  (cytosol)

Subsystem: Valine, leucine and isoleucine biosynthesis